MapMan bin: Photosynthesis > photophosphorylation > linear electron flow > ferredoxin-NADP reductase (FNR) activity > FNR membrane-tethering > FNR-recruitment protein (TROL)
Species: Oryza brachyantha
Database: MapMan bin assignment (PLAZA 5.0)
Identifier: 1.1.5.2.2.1
Parent bin: Photosynthesis > photophosphorylation > linear electron flow > ferredoxin-NADP reductase (FNR) activity > FNR membrane-tethering

Genes assigned to this bin (1):
- OB02G19880
